CMP-3-deoxy-D-manno-octulosonate biosynthesis in Candidatus Pantoea carbekii

Class: Nucleotide-sugar biosynthesis. Proteins placed by automatic annotation (unreviewed entries).

Sub-pathway: CMP-3-deoxy-D-manno-octulosonate from 3-deoxy-D-manno-octulosonate and CTP
Step 1 of 1: 3-deoxy-manno-octulosonate cytidylyltransferase (EC 2.7.7.38). Genes: kdsB (HHS_07140, U3U8K2)
  3-deoxy-alpha-D-manno-oct-2-ulosonate + CTP = CMP-3-deoxy-beta-D-manno-octulosonate + diphosphate [RHEA:23448]
